Pathway: Novobiocin biosynthesis - Clostridioides difficile 630
KEGG pathway cdf00401
Organism: Clostridioides difficile 630 (Prokaryotes > Bacteria > Clostridia > Clostridioides)
Genes are placed on KEGG's reference pathway by orthology. The organism may not use every step.
Class: Metabolism > Biosynthesis of other secondary metabolites

Reactions
- L-Tyrosine <=> 3-(4-Hydroxyphenyl)pyruvate. L-Tyrosine + 2-Oxoglutarate <=> 3-(4-Hydroxyphenyl)pyruvate + L-Glutamate (R00734, EC 2.6.1.1, 2.6.1.9). Catalysed by aspartate aminotransferase: aspC (CD630_01070), aspB (CD630_13390); histidinol-phosphate aminotransferase: hisC (CD630_15490), hisC (CD630_22000); aspartate aminotransferase: CD630_28280.
- Prephenate => 3-(4-Hydroxyphenyl)pyruvate. Prephenate + NAD+ <=> 3-(4-Hydroxyphenyl)pyruvate + CO2 + NADH + H+ (R01728, EC 1.3.1.12). Catalysed by prephenate dehydrogenase: tyrC (CD630_18390).
